Protoporphyrin-IX biosynthesis in Saccharolobus solfataricus P2

Class: Porphyrin-containing compound metabolism. Proteins placed by automatic annotation (unreviewed entries).

Sub-pathway: coproporphyrinogen-III from 5-aminolevulinate
Step 1 of 4: porphobilinogen synthase (EC 4.2.1.24). Genes: SSO0181 (Q980U6)
  2 5-aminolevulinate = porphobilinogen + 2 H2O + H(+) [RHEA:24064]
Step 3 of 4: uroporphyrinogen-III synthase (EC 4.2.1.75). Genes: SSO0184 (Q980U3)
  hydroxymethylbilane = uroporphyrinogen III + H2O [RHEA:18965]
